Pathway: Valine, leucine and isoleucine biosynthesis - Modestobacter sp. L9-4
KEGG pathway mom00290
Organism: Modestobacter sp. L9-4 (Prokaryotes > Bacteria > Actinomycetota > Modestobacter)
The steps and any description are KEGG's general ones. This genome's genes are matched to them by orthology.
Only part of this genome's gene assignments is listed here.
Class: Metabolism > Amino acid metabolism

[Valine/isoleucine biosynthesis, pyruvate => valine / 2-oxobutanoate => isoleucine (module M00019, complete in this genome)]
1. Pyruvate => (S)-2-Acetolactate. (S)-2-Acetolactate + CO2 <=> 2 Pyruvate (R00226, EC 2.2.1.6). Catalysed by acetolactate synthase I/III small subunit: ilvN (KUM42_05350).
2. (S)-2-Acetolactate <=> 3-Hydroxy-3-methyl-2-oxobutanoic acid (R05071, EC 1.1.1.86). Catalysed by ketol-acid reductoisomerase: ilvC (KUM42_05345).
3. 3-Hydroxy-3-methyl-2-oxobutanoic acid <=> (R)-2,3-Dihydroxy-3-methylbutanoate. (R)-2,3-Dihydroxy-3-methylbutanoate + NADP+ <=> 3-Hydroxy-3-methyl-2-oxobutanoic acid + NADPH + H+ (R04440, EC 1.1.1.86). Catalysed by ketol-acid reductoisomerase: ilvC.
  Alternative to steps 2-3: (S)-2-Acetolactate => (R)-2,3-Dihydroxy-3-methylbutanoate. (R)-2,3-Dihydroxy-3-methylbutanoate + NADP+ <=> (S)-2-Acetolactate + NADPH + H+ (R04439, EC 1.1.1.86). Catalysed by ketol-acid reductoisomerase: ilvC.
4. (R)-2,3-Dihydroxy-3-methylbutanoate => 3-Methyl-2-oxobutanoic acid. (R)-2,3-Dihydroxy-3-methylbutanoate <=> 3-Methyl-2-oxobutanoic acid + H2O (R04441, EC 4.2.1.9). Catalysed by dihydroxy-acid dehydratase: ilvD (KUM42_05370).
5. 3-Methyl-2-oxobutanoic acid => L-Valine. Reaction R01214.
6. New starting compound: 2-Oxobutanoate => (S)-2-Aceto-2-hydroxybutanoate. Pyruvate + 2-Oxobutanoate <=> (S)-2-Aceto-2-hydroxybutanoate + CO2 (R08648, EC 2.2.1.6). Catalysed by acetolactate synthase I/III small subunit: ilvN.
7. (S)-2-Aceto-2-hydroxybutanoate <=> (R)-3-Hydroxy-3-methyl-2-oxopentanoate (R05069, EC 1.1.1.86). Catalysed by ketol-acid reductoisomerase: ilvC.
8. (R)-3-Hydroxy-3-methyl-2-oxopentanoate <=> (R)-2,3-Dihydroxy-3-methylpentanoate. (R)-2,3-Dihydroxy-3-methylpentanoate + NADP+ <=> (R)-3-Hydroxy-3-methyl-2-oxopentanoate + NADPH + H+ (R05068, EC 1.1.1.86). Catalysed by ketol-acid reductoisomerase: ilvC.
9. (R)-2,3-Dihydroxy-3-methylpentanoate => (S)-3-Methyl-2-oxopentanoic acid. (R)-2,3-Dihydroxy-3-methylpentanoate <=> (S)-3-Methyl-2-oxopentanoic acid + H2O (R05070, EC 4.2.1.9). Catalysed by dihydroxy-acid dehydratase: ilvD.
10. (S)-3-Methyl-2-oxopentanoic acid => L-Isoleucine. Reaction R02199.

[Leucine biosynthesis, 2-oxoisovalerate => 2-oxoisocaproate (module M00432, complete in this genome)]
1. 3-Methyl-2-oxobutanoic acid + Acetyl-CoA => alpha-Isopropylmalate. alpha-Isopropylmalate + CoA <=> Acetyl-CoA + 3-Methyl-2-oxobutanoic acid + H2O (R01213, EC 2.3.3.13). Catalysed by 2-isopropylmalate synthase: cimA (KUM42_05320), leuA (KUM42_12540).
2. alpha-Isopropylmalate <=> (2R,3S)-3-Isopropylmalate. alpha-Isopropylmalate <=> 2-Isopropylmaleate + H2O (R03968, EC 4.2.1.33). Catalysed by 3-isopropylmalate/(R)-2-methylmalate dehydratase large subunit: leuC (KUM42_05265); 3-isopropylmalate/(R)-2-methylmalate dehydratase small subunit: leuD (KUM42_05260). Then: (2R,3S)-3-Isopropylmalate <=> 2-Isopropylmaleate + H2O (R04001, EC 4.2.1.33). Catalysed by 3-isopropylmalate/(R)-2-methylmalate dehydratase large subunit: leuC; 3-isopropylmalate/(R)-2-methylmalate dehydratase small subunit: leuD.
3. (2R,3S)-3-Isopropylmalate => 4-Methyl-2-oxopentanoate. (2R,3S)-3-Isopropylmalate + NAD+ <=> (2S)-2-Isopropyl-3-oxosuccinate + NADH + H+ (R04426, EC 1.1.1.85). Catalysed by 3-isopropylmalate dehydrogenase: KUM42_05325. Then: 4-Methyl-2-oxopentanoate + CO2 <=> (2S)-2-Isopropyl-3-oxosuccinate (R01652). Non-enzymatic.

[Isoleucine biosynthesis, pyruvate => 2-oxobutanoate (module M00535, partly present)]
1. Pyruvate => (R)-2-Methylmalate. Reaction R07399.
2. (R)-2-Methylmalate => 2-Methylmaleate. (R)-2-Methylmalate <=> 2-Methylmaleate + H2O (R03896, EC 4.2.1.35). Catalysed by 3-isopropylmalate/(R)-2-methylmalate dehydratase large subunit: leuC; 3-isopropylmalate/(R)-2-methylmalate dehydratase small subunit: leuD.
3. 2-Methylmaleate => D-erythro-3-Methylmalate. 2-Methylmaleate + H2O <=> D-erythro-3-Methylmalate (R03898, EC 4.2.1.35). Catalysed by 3-isopropylmalate/(R)-2-methylmalate dehydratase large subunit: leuC; 3-isopropylmalate/(R)-2-methylmalate dehydratase small subunit: leuD.
4. D-erythro-3-Methylmalate => 2-Oxobutanoate. 2-Oxobutanoate + CO2 + NADH + H+ <=> D-erythro-3-Methylmalate + NAD+ (R00994, EC 1.1.1.85). Catalysed by 3-isopropylmalate dehydrogenase: KUM42_05325.

[Further reactions]
  L-Threonine => 2-Oxobutanoate. L-Threonine <=> 2-Oxobutanoate + Ammonia (R00996, EC 4.3.1.19). Catalysed by threonine dehydratase: ilvA (KUM42_14260).

[Modules complete in this genome]
  Valine/isoleucine biosynthesis, pyruvate => valine / 2-oxobutanoate => isoleucine (M00019)
  Isoleucine biosynthesis, threonine => 2-oxobutanoate => isoleucine (M00570)
  Leucine biosynthesis, 2-oxoisovalerate => 2-oxoisocaproate (M00432)
